IMP biosynthesis via salvage pathway in Aeromicrobium ginsengisoli

Class: Purine metabolism. Proteins placed by automatic annotation (unreviewed entries).

Sub-pathway: IMP from hypoxanthine
Step 1 of 1: hypoxanthine phosphoribosyltransferase (EC 2.4.2.8). Genes: hpt (ESP70_006950, A0A5M4FD87)
  IMP + diphosphate = hypoxanthine + 5-phospho-alpha-D-ribose 1-diphosphate [RHEA:17973]
  GMP + diphosphate = guanine + 5-phospho-alpha-D-ribose 1-diphosphate [RHEA:25424]
